One subsystem of AGORA2 Eggerthella lenta A2, a genome-scale metabolic model of Eggerthella lenta A2, version 2.01: 4 reactions and 8 genes.

reaction | equation | compartment | EC | gene rule | PMID
Lysine biosynthesis AAA pathway 2/AcetylCoA to Lysine | N2-Acetyl-L-aminoadipyl-delta-phosphate + NADPH -> N2-Acetyl-L-aminoadipate semialdehyde + NADP+ + phosphate | cytosol | - | Eggerthella_lenta_A2.CDS.2001_CDS or Eggerthella_lenta_A2.CDS.2001 | -
N2-(D-1-carboxylethyl)-L-lysine:NADP+ oxidoreductase (L-lysine-forming) | H2O + Lysopine + NADP+ <-> H+ + L-lysine + NADPH + Pyruvate | cytosol | - | Eggerthella_lenta_A2.CDS.2452_CDS or Eggerthella_lenta_A2.CDS.2452 | -
diaminopimelate decarboxylase | meso-2,6-Diaminoheptanedioate + H+ -> CO2 + L-lysine | cytosol | 4.1.1.20 | Eggerthella_lenta_A2.CDS.356 or Eggerthella_lenta_A2.CDS.2263_CDS or Eggerthella_lenta_A2.CDS.356_CDS or Eggerthella_lenta_A2.CDS.2263 | -
L-2-Amino-6-oxopimelate conversion to 2,3,4,5-Tetrahydrodipicolinate (spontaneous) | L-2-Amino-6-oxopimelate -> H2O + H+ + 2,3,4,5-Tetrahydrodipicolinate | cytosol | - | - | -

Subsystem: Lysine metabolism